CD81
Organism: Macaca mulatta

Ligands in cell-cell communication lists:
- GPC3: listed by ConnectomeDB2025; inferred from the human pair; PMID 23665349